Folate biosynthesis in Planktothrix mougeotii
Subsystem of Planktothrix_mougeotii_NIVA-CYA_405_net_KBase_model (jackmeersman/ComputationalBiologyResearch), a genome-scale metabolic model of Planktothrix mougeotii. It holds 15 reactions and 28 genes.
The model file names no subsystems; reactions are grouped by the subsystem or pathway that their identifiers have in BiGG, VMH, KEGG or MetaCyc, so a group may be only a fragment of its pathway.

1. Tetrahydrobiopterin:NADP+ oxidoreductase (rxn01324_c0), EC 1.1.1.153
   NADP + Tetrahydrobiopterin ⇌ NADPH + H+ + 6-Lactoyl-5,6,7,8-tetrahydropterin  (cytosol_0)
   Genes: ((kb|g.215939.CDS.820)) or ((kb|g.215939.CDS.820))

2. 6-Lactoyl-5,6,7,8-tetrahydropterin:NADP+ 2'-oxidoreductase (rxn02985_c0), EC 1.1.1.153, 1.1.1.220
   NADP + 6-Lactoyl-5,6,7,8-tetrahydropterin ⇌ NADPH + H+ + 6-Pyruvoyltetrahydropterin  (cytosol_0)
   Genes: ((kb|g.215939.CDS.820)) or ((kb|g.215939.CDS.820))

3. 2 amino 4 hydroxy 6 erythro 1 2 3 trihydroxypropyl dihydropteridine triphosphate lyase (rxn02986_c0), EC 4.2.3.12
   7,8-Dihydroneopterin 3'-triphosphate ⇌ Triphosphate + 6-Pyruvoyltetrahydropterin  (cytosol_0)
   Genes: kb|g.215939.CDS.2038

4. chorismate:L-glutamine aminotransferase (rxn01257_c0), EC 2.6.1.85
   L-Glutamine + Chorismate ⇌ L-Glutamate + ADC  (cytosol_0)
   Genes: kb|g.215939.CDS.446

5. 7,8-dihydropteroate:L-glutamate ligase (ADP-forming) (rxn01603_c0), EC 6.3.2.12, 6.3.2.17
   ATP + L-Glutamate + Dihydropteroate → ADP + Phosphate + H+ + Dihydrofolate  (cytosol_0)
   Genes: (kb|g.215939.CDS.4489) and (kb|g.215939.CDS.4489)

6. Tetrahydrofolate:L-glutamate gamma-ligase (ADP-forming) (rxn00689_c0), EC 6.3.2.17
   ATP + L-Glutamate + Tetrahydrofolate → ADP + Phosphate + H+ + THF-L-glutamate  (cytosol_0)
   Genes: (kb|g.215939.CDS.4489) and (kb|g.215939.CDS.4489)

7. GTP 8 9 hydrolase (rxn00302_c0), EC 3.5.4.16
   H2O + GTP → Formamidopyrimidine nucleoside triphosphate  (cytosol_0)
   Genes: kb|g.215939.CDS.933

8. formamidopyrimidine nucleoside triphosphate amidohydrolase (rxn03419_c0), EC 3.5.4.16
   H2O + Formamidopyrimidine nucleoside triphosphate ⇌ Formate + H+ + 2,5-Diaminopyrimidine nucleoside triphosphate  (cytosol_0)
   Genes: kb|g.215939.CDS.933

9. 2 5 Diaminopyrimidine nucleoside triphosphate mutase (rxn03421_c0), EC 3.5.4.16
   2,5-Diaminopyrimidine nucleoside triphosphate ⇌ 2,5-Diamino-6-(5'-triphosphoryl-3',4'-trihydroxy-2'-oxopentyl)- amino-4-oxopyrimidine  (cytosol_0)
   Genes: kb|g.215939.CDS.933

10. 2 Amino 4 hydroxy 6 erythro 1 2 3 trihydroxypropyl dihydropteridine triphosphate hydrolase (rxn03174_c0), EC 3.5.4.16
   2,5-Diamino-6-(5'-triphosphoryl-3',4'-trihydroxy-2'-oxopentyl)- amino-4-oxopyrimidine → H2O + 7,8-Dihydroneopterin 3'-triphosphate  (cytosol_0)
   Genes: kb|g.215939.CDS.933

11. 2 Amino 4 hydroxy 6 erythro 1 2 3 trihydroxypropyl dihydropteridine triphosphate phosphohydrolase alkaline optimum (rxn03167_c0), EC 3.1.3.1
   3 H2O + 7,8-Dihydroneopterin 3'-triphosphate → 3 Phosphate + 3 H+ + Dihydroneopterin  (cytosol_0)
   Genes: kb|g.215939.CDS.862 or kb|g.215939.CDS.418 or kb|g.215939.CDS.2556 or kb|g.215939.CDS.510 or kb|g.215939.CDS.3358 or kb|g.215939.CDS.1765 or kb|g.215939.CDS.3528 or kb|g.215939.CDS.1342 or kb|g.215939.CDS.3186 or kb|g.215939.CDS.58 or kb|g.215939.CDS.225 or kb|g.215939.CDS.2112 or kb|g.215939.CDS.1316 or kb|g.215939.CDS.1658 or kb|g.215939.CDS.584 or kb|g.215939.CDS.2184 or kb|g.215939.CDS.2588

12. 2 amino 4 hydroxy 6 D erythro 1 2 3 trihydroxypropyl 7 8 dihydropteridine glycolaldehyde lyase (rxn02504_c0), EC 4.1.2.25
   Dihydroneopterin ⇌ Glycolaldehyde + 6-hydroxymethyl dihydropterin  (cytosol_0)
   Genes: kb|g.215939.CDS.1038

13. ATP 2 amino 4 hydroxy 6 hydroxymethyl 7 8 dihydropteridine 6 pyrophosphotransferase (rxn02503_c0), EC 2.7.6.3
   ATP + 6-hydroxymethyl dihydropterin ⇌ AMP + H+ + 2-Amino-4-hydroxy-6-hydroxymethyl-7-8-dihydropteridinediphosphate  (cytosol_0)
   Genes: kb|g.215939.CDS.2702 or kb|g.215939.CDS.1449 or kb|g.215939.CDS.2997 or kb|g.215939.CDS.3515

14. 2 amino 4 hydroxy 6 hydroxymethyl 7 8 dihydropteridine diphosphate 4 aminobenzoate 2 amino 4 hydroxydihydropteridine 6 methenyltransferase (rxn02201_c0), EC 2.5.1.15
   ABEE + 2-Amino-4-hydroxy-6-hydroxymethyl-7-8-dihydropteridinediphosphate → PPi + H+ + Dihydropteroate  (cytosol_0)
   Genes: kb|g.215939.CDS.1139

15. 2 amino 4 hydroxy 6 hydroxymethyl 7 8 dihydropteridine 4 aminobenzoate 2 amino 4 hydroxydihydropteridine 6 methenyltransferase (rxn02200_c0), EC 2.5.1.15
   ABEE + 6-hydroxymethyl dihydropterin ⇌ H2O + Dihydropteroate  (cytosol_0)
   Genes: kb|g.215939.CDS.1139